Organism: Streptomyces uncialis. Proteins placed by automatic annotation (unreviewed entries).

Sub-pathway: L-glutamate 5-semialdehyde from L-glutamate
Step 1 of 2: glutamate 5-kinase (EC 2.7.2.11). Genes: proB (AB852_31490, A0A1Q4V0E4)
  L-glutamate + ATP = L-glutamyl 5-phosphate + ADP [RHEA:14877]
Step 2 of 2: glutamate-5-semialdehyde dehydrogenase (EC 1.2.1.41). Genes: proA (AB852_31480, A0A1Q4UZN8)
  L-glutamate 5-semialdehyde + phosphate + NADP(+) = L-glutamyl 5-phosphate + NADPH + H(+) [RHEA:19541]

Sub-pathway: L-proline from L-glutamate 5-semialdehyde
Step 1 of 1: pyrroline-5-carboxylate reductase (EC 1.5.1.2). Genes: proC (AB852_34695, A0A1Q4UXQ7)
  L-proline + NADP(+) = (S)-1-pyrroline-5-carboxylate + NADPH + 2 H(+) [RHEA:14109]
  L-proline + NAD(+) = (S)-1-pyrroline-5-carboxylate + NADH + 2 H(+) [RHEA:14105]

Not placed at a step:
Other members. Genes: rocD (AB852_05125, A0A1Q4VE33)

Pathway: L-proline biosynthesis (amino-acid biosynthesis) in Streptomyces uncialis.
